Organism: Flavobacterium aquariorum. Proteins placed by automatic annotation (unreviewed entries).

Sub-pathway: 5-aminolevulinate from L-glutamyl-tRNA(Glu)
Step 1 of 2: glutamyl-tRNA reductase (EC 1.2.1.70). Genes: hemA (DOS84_01915, A0A2W7TXW1)
  (S)-4-amino-5-oxopentanoate + tRNA(Glu) + NADP(+) = L-glutamyl-tRNA(Glu) + NADPH + H(+) [RHEA:12344]
Step 2 of 2: glutamate-1-semialdehyde 2,1-aminomutase (EC 5.4.3.8). Genes: hemL (DOS84_17050, A0A2W7TU29)
  (S)-4-amino-5-oxopentanoate = 5-aminolevulinate [RHEA:14265]

Sub-pathway: coproporphyrinogen-III from 5-aminolevulinate
Step 1 of 4: porphobilinogen synthase (EC 4.2.1.24). Genes: DOS84_01955 (A0A2W7U2L1)
  2 5-aminolevulinate = porphobilinogen + 2 H2O + H(+) [RHEA:24064]
Step 4 of 4: uroporphyrinogen decarboxylase (EC 4.1.1.37). Genes: hemE (DOS84_01935, A0A2W7U1C7)
  uroporphyrinogen III + 4 H(+) = coproporphyrinogen III + 4 CO2 [RHEA:19865]

Sub-pathway: protoporphyrinogen-IX from coproporphyrinogen-III (AdoMet route)
Step 1 of 1: coproporphyrinogen dehydrogenase (EC 1.3.98.3). Genes: hemN (DOS84_04440, A0A2W7UHZ1)
  coproporphyrinogen III + 2 S-adenosyl-L-methionine = protoporphyrinogen IX + 2 5'-deoxyadenosine + 2 L-methionine + 2 CO2 [RHEA:15425]

Sub-pathway: protoporphyrin-IX from protoporphyrinogen-IX
Step 1 of 1. Genes: DOS84_01900 (A0A2W7U2K0)
  protoporphyrinogen IX + 3 A = protoporphyrin IX + 3 AH2 [RHEA:62000]

Pathway: protoporphyrin-IX biosynthesis (porphyrin-containing compound metabolism) in Flavobacterium aquariorum.
